Organism: Equus caballus

Receptors in cell-cell communication lists:
CD36: listed by ConnectomeDB2025; inferred from the human pair; PMID 27734162
TLR4 (Toll-like receptor 4): listed by ConnectomeDB2025; inferred from the human pair; PMID 23611140

Ligand: S100A12